A KEGG organism pathway
Organism: Porphyromonas cangingivalis (Prokaryotes > Bacteria > Bacteroidota > Porphyromonas)
Genes are placed on KEGG's reference pathway by orthology. The organism may not use every step.

Reactions
  L-Selenocysteine => L-Alanine + Hydrogen selenide. L-Selenocysteine + Reduced acceptor <=> Hydrogen selenide + L-Alanine + Acceptor (R03599, EC 4.4.1.16). Catalysed by cysteine desulfurase / selenocysteine lyase: csd (NCTC12856_01731).
  L-Selenocystathionine => Selenohomocysteine. L-Selenocystathionine + H2O <=> Selenohomocysteine + Ammonia + Pyruvate (R04941, EC 4.4.1.13). Catalysed by cysteine-S-conjugate beta-lyase: patB (NCTC12856_01072).
  L-Selenomethionine => Methaneselenol. L-Selenomethionine + H2O <=> Methaneselenol + Ammonia + 2-Oxobutanoate (R04770, EC 4.4.1.11). Catalysed by methionine-gamma-lyase: mdeA_2 (NCTC12856_01453).
  L-Selenomethionine => Selenomethionyl-tRNA(Met). ATP + L-Selenomethionine + tRNA(Met) <=> AMP + Diphosphate + Selenomethionyl-tRNA(Met) (R04773, EC 6.1.1.10). Catalysed by methionyl-tRNA synthetase: metG (NCTC12856_00792).
  Selenite => Hydrogen selenide. Hydrogen selenide + 3 NADP+ + 3 H2O <=> Selenite + 3 NADPH + 5 H+ (R03596, EC 1.8.1.9). Catalysed by thioredoxin reductase (NADPH): trxB (NCTC12856_00720).
  Methylselenic acid => Methaneselenol. 2 NADPH + 2 H+ + Methylselenic acid <=> 2 NADP+ + 2 H2O + Methaneselenol (R09372, EC 1.8.1.9). Catalysed by thioredoxin reductase (NADPH): trxB.

Name of this pathway: Selenocompound metabolism - Porphyromonas cangingivalis
KEGG pathway pcag00450
Class: Metabolism > Metabolism of other amino acids
